Organism: Bradyrhizobium niftali. Proteins placed by automatic annotation (unreviewed entries).

Sub-pathway: 3-deoxy-D-manno-octulosonate from D-ribulose 5-phosphate
Step 2 of 3: 3-deoxy-8-phosphooctulonate synthase (EC 2.5.1.55). Genes: kdsA (E4K65_17450, A0A4Y9LVP5)
  D-arabinose 5-phosphate + phosphoenolpyruvate + H2O = 3-deoxy-alpha-D-manno-2-octulosonate-8-phosphate + phosphate [RHEA:14053]

Pathway: 3-deoxy-D-manno-octulosonate biosynthesis (carbohydrate biosynthesis) in Bradyrhizobium niftali.
